CDP-diacylglycerol biosynthesis in Aythya fuligula

Class: Phospholipid metabolism. Proteins placed by automatic annotation (unreviewed entries).

Sub-pathway: CDP-diacylglycerol from sn-glycerol 3-phosphate
Step 1 of 3: glycerol-3-phosphate 1-O-acyltransferase (EC 2.3.1.15). Genes: GPAM (A0A6J3D891)
  sn-glycerol 3-phosphate + an acyl-CoA = a 1-acyl-sn-glycero-3-phosphate + CoA [RHEA:15325]
  sn-glycerol 3-phosphate + hexadecanoyl-CoA = 1-hexadecanoyl-sn-glycero-3-phosphate + CoA [RHEA:35723]
  sn-glycerol 3-phosphate + (9Z)-octadecenoyl-CoA = 1-(9Z-octadecenoyl)-sn-glycero-3-phosphate + CoA [RHEA:37199]
  (9Z,12Z)-octadecadienoyl-CoA + sn-glycerol 3-phosphate = 1-(9Z,12Z)-octadecadienoyl-sn-glycero-3-phosphate + CoA [RHEA:37203]
  dodecanoyl-CoA + sn-glycerol 3-phosphate = 1-dodecanoyl-sn-glycerol 3-phosphate + CoA [RHEA:35727]
  sn-glycerol 3-phosphate + octadecanoyl-CoA = 1-octadecanoyl-sn-glycero-3-phosphate + CoA [RHEA:37195]
  1-acyl-sn-glycero-3-phospho-(1'-sn-glycerol) + an acyl-CoA = a 1,2-diacyl-sn-glycero-3-phospho-(1'-sn-glycerol) + CoA [RHEA:33203]
Step 3 of 3: phosphatidate cytidylyltransferase (EC 2.7.7.41). Genes: TAMM41 (A0A6J3DIY7)
  a 1,2-diacyl-sn-glycero-3-phosphate + CTP + H(+) = a CDP-1,2-diacyl-sn-glycerol + diphosphate [RHEA:16229]
Step 3 of 3: phosphatidate cytidylyltransferase (EC 2.7.7.41). Genes: CDS2 (A0A6J3E9T1)
  a 1,2-diacyl-sn-glycero-3-phosphate + CTP + H(+) = a CDP-1,2-diacyl-sn-glycerol + diphosphate [RHEA:16229]
  1,2-di-(5Z,8Z,11Z,14Z)-eicosatetraenoyl-sn-glycero-3-phosphate + CTP + H(+) = 1,2-di-(5Z,8Z,11Z,14Z-eicosatetraenoyl)-sn-glycero-3-cytidine-5'-diphosphate + diphosphate [RHEA:45656]
  1-octadecanoyl-2-(9Z-octadecenoyl)-sn-glycero-3-phosphate + CTP + H(+) = 1-octadecanoyl-2-(9Z-octadecenoyl)-sn-glycero-3-cytidine-5'-diphosphate + diphosphate [RHEA:45664]
  1,2-di-(9Z,12Z-octadecadienoyl)-sn-glycero-3-phosphate + CTP + H(+) = 1,2-di-(9Z,12Z-octadecadienoyl)-sn-glycero-3-cytidine-5'-diphosphate + diphosphate [RHEA:45672]
  1,2-di-(9Z-octadecenoyl)-sn-glycero-3-phosphate + CTP + H(+) = 1,2-di-(9Z-octadecenoyl)-sn-glycero-3-cytidine-5'-diphosphate + diphosphate [RHEA:45676]
  1-octadecanoyl-2-(9Z,12Z-octadecadienoyl)-sn-glycero-3-phosphate + CTP + H(+) = 1-octadecanoyl-2-(9Z,12Z-octadecadienoyl)-sn-glycero-3-cytidine-5'-diphosphate + diphosphate [RHEA:45660]
  1-octadecanoyl-2-(5Z,8Z,11Z,14Z-eicosatetraenoyl)-sn-glycero-3-phosphate + CTP + H(+) = 1-octadecanoyl-2-(5Z,8Z,11Z,14Z-eicosatetraenoyl)-sn-glycero-3-cytidine-5'-diphosphate + diphosphate [RHEA:45648]
  1-hexadecanoyl-2-(5Z,8Z,11Z,14Z-eicosatetraenoyl)-sn-glycero-3-phosphate + CTP + H(+) = 1-hexadecanoyl-2-(5Z,8Z,11Z,14Z-eicosatetraenoyl)-sn-glycero-3-cytidine-5'-diphosphate + diphosphate [RHEA:45652]
  1-octadecanoyl-2-(4Z,7Z,10Z,13Z,16Z,19Z-docosahexaenoyl)-sn-glycero-3-phosphate + CTP + H(+) = 1-octadecanoyl-2-(4Z,7Z,10Z,13Z,16Z,19Z-docosahexaenoyl)-sn-glycero-3-cytidine-5'-diphosphate + diphosphate [RHEA:45668]
Step 3 of 3: phosphatidate cytidylyltransferase (EC 2.7.7.41). Genes: CDS2 (A0A6J3ECY9)
  a 1,2-diacyl-sn-glycero-3-phosphate + CTP + H(+) = a CDP-1,2-diacyl-sn-glycerol + diphosphate [RHEA:16229]
  1-octadecanoyl-2-(9Z-octadecenoyl)-sn-glycero-3-phosphate + CTP + H(+) = 1-octadecanoyl-2-(9Z-octadecenoyl)-sn-glycero-3-cytidine-5'-diphosphate + diphosphate [RHEA:45664]
  1,2-di-(9Z,12Z-octadecadienoyl)-sn-glycero-3-phosphate + CTP + H(+) = 1,2-di-(9Z,12Z-octadecadienoyl)-sn-glycero-3-cytidine-5'-diphosphate + diphosphate [RHEA:45672]
  1-octadecanoyl-2-(9Z,12Z-octadecadienoyl)-sn-glycero-3-phosphate + CTP + H(+) = 1-octadecanoyl-2-(9Z,12Z-octadecadienoyl)-sn-glycero-3-cytidine-5'-diphosphate + diphosphate [RHEA:45660]
  1,2-di-(5Z,8Z,11Z,14Z)-eicosatetraenoyl-sn-glycero-3-phosphate + CTP + H(+) = 1,2-di-(5Z,8Z,11Z,14Z-eicosatetraenoyl)-sn-glycero-3-cytidine-5'-diphosphate + diphosphate [RHEA:45656]
  1,2-di-(9Z-octadecenoyl)-sn-glycero-3-phosphate + CTP + H(+) = 1,2-di-(9Z-octadecenoyl)-sn-glycero-3-cytidine-5'-diphosphate + diphosphate [RHEA:45676]
  1-octadecanoyl-2-(5Z,8Z,11Z,14Z-eicosatetraenoyl)-sn-glycero-3-phosphate + CTP + H(+) = 1-octadecanoyl-2-(5Z,8Z,11Z,14Z-eicosatetraenoyl)-sn-glycero-3-cytidine-5'-diphosphate + diphosphate [RHEA:45648]
  1-hexadecanoyl-2-(5Z,8Z,11Z,14Z-eicosatetraenoyl)-sn-glycero-3-phosphate + CTP + H(+) = 1-hexadecanoyl-2-(5Z,8Z,11Z,14Z-eicosatetraenoyl)-sn-glycero-3-cytidine-5'-diphosphate + diphosphate [RHEA:45652]
  1-octadecanoyl-2-(4Z,7Z,10Z,13Z,16Z,19Z-docosahexaenoyl)-sn-glycero-3-phosphate + CTP + H(+) = 1-octadecanoyl-2-(4Z,7Z,10Z,13Z,16Z,19Z-docosahexaenoyl)-sn-glycero-3-cytidine-5'-diphosphate + diphosphate [RHEA:45668]
Step 3 of 3: phosphatidate cytidylyltransferase (EC 2.7.7.41). Genes: CDS1 (A0A6J3CZH5)
  a 1,2-diacyl-sn-glycero-3-phosphate + CTP + H(+) = a CDP-1,2-diacyl-sn-glycerol + diphosphate [RHEA:16229]
  1-octadecanoyl-2-(4Z,7Z,10Z,13Z,16Z,19Z-docosahexaenoyl)-sn-glycero-3-phosphate + CTP + H(+) = 1-octadecanoyl-2-(4Z,7Z,10Z,13Z,16Z,19Z-docosahexaenoyl)-sn-glycero-3-cytidine-5'-diphosphate + diphosphate [RHEA:45668]
  1-octadecanoyl-2-(9Z,12Z-octadecadienoyl)-sn-glycero-3-phosphate + CTP + H(+) = 1-octadecanoyl-2-(9Z,12Z-octadecadienoyl)-sn-glycero-3-cytidine-5'-diphosphate + diphosphate [RHEA:45660]
  1,2-di-(5Z,8Z,11Z,14Z)-eicosatetraenoyl-sn-glycero-3-phosphate + CTP + H(+) = 1,2-di-(5Z,8Z,11Z,14Z-eicosatetraenoyl)-sn-glycero-3-cytidine-5'-diphosphate + diphosphate [RHEA:45656]
  1,2-di-(9Z-octadecenoyl)-sn-glycero-3-phosphate + CTP + H(+) = 1,2-di-(9Z-octadecenoyl)-sn-glycero-3-cytidine-5'-diphosphate + diphosphate [RHEA:45676]
  1,2-di-(9Z,12Z-octadecadienoyl)-sn-glycero-3-phosphate + CTP + H(+) = 1,2-di-(9Z,12Z-octadecadienoyl)-sn-glycero-3-cytidine-5'-diphosphate + diphosphate [RHEA:45672]
  1-octadecanoyl-2-(9Z-octadecenoyl)-sn-glycero-3-phosphate + CTP + H(+) = 1-octadecanoyl-2-(9Z-octadecenoyl)-sn-glycero-3-cytidine-5'-diphosphate + diphosphate [RHEA:45664]
  1-hexadecanoyl-2-(5Z,8Z,11Z,14Z-eicosatetraenoyl)-sn-glycero-3-phosphate + CTP + H(+) = 1-hexadecanoyl-2-(5Z,8Z,11Z,14Z-eicosatetraenoyl)-sn-glycero-3-cytidine-5'-diphosphate + diphosphate [RHEA:45652]
  1-octadecanoyl-2-(5Z,8Z,11Z,14Z-eicosatetraenoyl)-sn-glycero-3-phosphate + CTP + H(+) = 1-octadecanoyl-2-(5Z,8Z,11Z,14Z-eicosatetraenoyl)-sn-glycero-3-cytidine-5'-diphosphate + diphosphate [RHEA:45648]
